Chlorella Ohadii GEM (fayazsoleymani/c_ohadii_GEM): propanoyl-CoA degradation II
Organism: Chlorella ohadii
3 reactions and 3 genes.
The model file names no subsystems; reactions are grouped by the subsystem or pathway that their identifiers have in BiGG, VMH, KEGG or MetaCyc, so a group may be only a fragment of its pathway.

1. propanoyl-CoA oxidase (RXN-15977), EC 1.3.3.6
   oxygen [peroxisome] + propanoyl-CoA [peroxisome] + 0.000125447 prot_KAI7839906.1 [0] => acryloyl-CoA [peroxisome] + hydrogen peroxide [peroxisome]
   Genes: KAI7841971.1

2. 3-hydroxypropionate dehydrogenase;3-hydroxypropanonate dehydrogenase (3-HYDROXYPROPIONATE-DEHYDROGENASE-RXN), EC 1.1.1.59
   3-hydroxypropanoate [cytoplasm] + NAD+ [cytoplasm] + 7.72817e-06 prot_KAI7840589.1 [0] => NADH [cytoplasm] + H+ [cytoplasm] + 3-oxopropanoate [cytoplasm]
   Genes: KAI7845709.1

3. 3-hydroxypropanonyl-CoA hydrolase (RXN-6384), EC 3.1.2.4
   3-hydroxypropanoyl-CoA [mitochondrion] + H2O [mitochondrion] + 4.33448e-05 prot_KAI7844182.1 [0] => H+ [mitochondrion] + CoA [mitochondrion] + 3-hydroxypropanoate [mitochondrion]
   Genes: KAI7843898.1

Genes: KAI7841971.1, KAI7845709.1, KAI7843898.1